L-tyrosine biosynthesis in Desertihabitans brevis

Class: Amino-acid biosynthesis. Proteins placed by automatic annotation (unreviewed entries).

Sub-pathway: (4-hydroxyphenyl)pyruvate from prephenate (NAD(+) route)
Step 1 of 1: prephenate dehydrogenase (EC 1.3.1.12). Genes: DT076_01645 (A0A367Z120)
  prephenate + NAD(+) = 3-(4-hydroxyphenyl)pyruvate + CO2 + NADH [RHEA:13869]
